Organism: Butyricimonas faecihominis. Proteins placed by automatic annotation (unreviewed entries).

Member: glycine hydroxymethyltransferase (EC 2.1.2.1). Genes: glyA (GGR14_001690, A0A7W6HVS3)
  (6R)-5,10-methylene-5,6,7,8-tetrahydrofolate + glycine + H2O = (6S)-5,6,7,8-tetrahydrofolate + L-serine [RHEA:15481]
Member: methylenetetrahydrofolate reductase (NADH) (EC 1.5.1.54); methylenetetrahydrofolate reductase [NAD(P)H] (EC 1.5.1.20). Genes: GGR14_001658 (A0A7W6HWZ8)
  (6S)-5-methyl-5,6,7,8-tetrahydrofolate + NAD(+) = (6R)-5,10-methylene-5,6,7,8-tetrahydrofolate + NADH + H(+) [RHEA:19821]
Member: formate--tetrahydrofolate ligase (EC 6.3.4.3). Genes: fhs (GGR14_000205, A0A7W6HT05)
  (6S)-5,6,7,8-tetrahydrofolate + formate + ATP = (6R)-10-formyltetrahydrofolate + ADP + phosphate [RHEA:20221]
Member: methylenetetrahydrofolate dehydrogenase (NADP(+)) (EC 1.5.1.5); methenyltetrahydrofolate cyclohydrolase (EC 3.5.4.9). Genes: folD (GGR14_000887, A0A7W6MXT0)
  (6R)-5,10-methylene-5,6,7,8-tetrahydrofolate + NADP(+) = (6R)-5,10-methenyltetrahydrofolate + NADPH [RHEA:22812]
  (6R)-5,10-methenyltetrahydrofolate + H2O = (6R)-10-formyltetrahydrofolate + H(+) [RHEA:23700]

Pathway: tetrahydrofolate interconversion (one-carbon metabolism) in Butyricimonas faecihominis.
